Citrate cycle (TCA cycle) - Scyliorhinus canicula (smaller spotted catshark)
KEGG pathway scau00020
Organism: Scyliorhinus canicula (smaller spotted catshark) (Eukaryotes > Animals > other Vertebrates > Cartilaginous fishes)
The steps and any description are KEGG's general ones. This genome's genes are matched to them by orthology.
Class: Metabolism > Carbohydrate metabolism

[Pyruvate oxidation, pyruvate => acetyl-CoA (module M00307, complete in this genome)]
1) Pyruvate + Thiamin diphosphate => 2-(alpha-Hydroxyethyl)thiamine diphosphate. Pyruvate + Thiamin diphosphate <=> 2-(alpha-Hydroxyethyl)thiamine diphosphate + CO2 (R00014, EC 1.2.4.1). Catalysed by pyruvate dehydrogenase E1 component subunit alpha: 119969208; pyruvate dehydrogenase E1 component subunit beta: pdhb (119973058).
2) 2-(alpha-Hydroxyethyl)thiamine diphosphate + Enzyme N6-(lipoyl)lysine <=> [Dihydrolipoyllysine-residue acetyltransferase] S-acetyldihydrolipoyllysine + Thiamin diphosphate (R03270, EC 1.2.4.1). Catalysed by pyruvate dehydrogenase E1 component subunit alpha: 119969208; pyruvate dehydrogenase E1 component subunit beta: pdhb.
3) [Dihydrolipoyllysine-residue acetyltransferase] S-acetyldihydrolipoyllysine <=> Acetyl-CoA + Enzyme N6-(dihydrolipoyl)lysine. Acetyl-CoA + Enzyme N6-(dihydrolipoyl)lysine <=> CoA + [Dihydrolipoyllysine-residue acetyltransferase] S-acetyldihydrolipoyllysine (R02569, EC 2.3.1.12). Catalysed by pyruvate dehydrogenase E2 component (dihydrolipoyllysine-residue acetyltransferase): dlat (119953938).
Alternative to steps 1-3: Pyruvate => Acetyl-CoA. Pyruvate + CoA + NAD+ <=> Acetyl-CoA + CO2 + NADH + H+ (R00209, EC 1.2.1.104). Catalysed by pyruvate dehydrogenase E1 component subunit alpha: 119969208; pyruvate dehydrogenase E1 component subunit beta: pdhb; dihydrolipoyl dehydrogenase: dld (119973777); pyruvate dehydrogenase E2 component (dihydrolipoyllysine-residue acetyltransferase): dlat.
4) Enzyme N6-(dihydrolipoyl)lysine <=> Enzyme N6-(lipoyl)lysine. Enzyme N6-(dihydrolipoyl)lysine + NAD+ <=> Enzyme N6-(lipoyl)lysine + NADH + H+ (R07618, EC 1.8.1.4). Catalysed by dihydrolipoyl dehydrogenase: dld.

[Citrate cycle (TCA cycle, Krebs cycle) (module M00009, partly present)]
1) Acetyl-CoA + Oxaloacetate <=> Citrate. Reaction R00351. No gene is listed for this step.
2) Citrate <=> Isocitrate. Citrate <=> cis-Aconitate + H2O (R01325, EC 4.2.1.3). Catalysed by aconitate hydratase: aco2 (119956403), aco1 (119970103). Then: Isocitrate <=> cis-Aconitate + H2O (R01900, EC 4.2.1.3). Catalysed by aconitate hydratase: aco2, aco1. Alternatively: Citrate <=> Isocitrate (R01324, EC 4.2.1.3). Catalysed by aconitate hydratase: aco2, aco1.
3) Isocitrate => 2-Oxoglutarate. Isocitrate + NADP+ <=> Oxalosuccinate + NADPH + H+ (R01899, EC 1.1.1.42). Catalysed by isocitrate dehydrogenase: idh1 (119961252), 119970583, idh2 (119974445). Then: Oxalosuccinate <=> 2-Oxoglutarate + CO2 (R00268, EC 1.1.1.42). Catalysed by isocitrate dehydrogenase: idh1, 119970583, idh2. Alternatively: Isocitrate + NADP+ <=> 2-Oxoglutarate + CO2 + NADPH + H+ (R00267, EC 1.1.1.42). Catalysed by isocitrate dehydrogenase: idh1, 119970583, idh2. Alternatively: Isocitrate + NAD+ <=> 2-Oxoglutarate + CO2 + NADH + H+ (R00709, EC 1.1.1.41). Catalysed by isocitrate dehydrogenase (NAD+): idh3g (119952075), idh3a (119956826), idh3b (119963602).
4) 2-Oxoglutarate + Enzyme N6-(lipoyl)lysine => [Dihydrolipoyllysine-residue succinyltransferase] S-succinyldihydrolipoyllysine. 2-Oxoglutarate + Thiamin diphosphate <=> 3-Carboxy-1-hydroxypropyl-ThPP + CO2 (R00621, EC 1.2.4.2). Catalysed by 2-oxoglutarate dehydrogenase E1 component: ogdhl (119955998), 119957552. Then: 3-Carboxy-1-hydroxypropyl-ThPP + Enzyme N6-(lipoyl)lysine <=> [Dihydrolipoyllysine-residue succinyltransferase] S-succinyldihydrolipoyllysine + Thiamin diphosphate (R03316, EC 1.2.4.2). Catalysed by 2-oxoglutarate dehydrogenase E1 component: ogdhl, 119957552. Alternatively: 2-Oxoglutarate + Enzyme N6-(lipoyl)lysine <=> [Dihydrolipoyllysine-residue succinyltransferase] S-succinyldihydrolipoyllysine + CO2 (R01700, EC 1.2.4.2). Catalysed by 2-oxoglutarate dehydrogenase E1 component: ogdhl, 119957552.
5) [Dihydrolipoyllysine-residue succinyltransferase] S-succinyldihydrolipoyllysine <=> Succinyl-CoA + Enzyme N6-(dihydrolipoyl)lysine. Succinyl-CoA + Enzyme N6-(dihydrolipoyl)lysine <=> CoA + [Dihydrolipoyllysine-residue succinyltransferase] S-succinyldihydrolipoyllysine (R02570, EC 2.3.1.61). Catalysed by 2-oxoglutarate dehydrogenase E2 component (dihydrolipoamide succinyltransferase): dlst (119951308).
6) Enzyme N6-(dihydrolipoyl)lysine <=> Enzyme N6-(lipoyl)lysine. Reaction R07618 (dld), as in step 4 of module M00307.
7) Succinyl-CoA <=> Succinate. GTP + Succinate + CoA <=> GDP + Orthophosphate + Succinyl-CoA (R00432, EC 6.2.1.4). Catalysed by succinyl-CoA synthetase alpha subunit: suclg1 (119963874); succinyl-CoA synthetase beta subunit: 119952476, 119969267, suclg2 (119973091). Alternatively: ITP + Succinate + CoA <=> IDP + Orthophosphate + Succinyl-CoA (R00727, EC 6.2.1.4). Catalysed by succinyl-CoA synthetase alpha subunit: suclg1; succinyl-CoA synthetase beta subunit: 119952476, 119969267, suclg2.
8) Succinate <=> Fumarate. Quinone + Succinate <=> Hydroquinone + Fumarate (R02164, EC 1.3.5.1). Catalysed by succinate dehydrogenase (ubiquinone) flavoprotein subunit: sdha (119972692); succinate dehydrogenase (ubiquinone) iron-sulfur subunit: sdhb (119950589); succinate dehydrogenase (ubiquinone) membrane anchor subunit: sdhdb (119953878).
9) Fumarate <=> (S)-Malate. (S)-Malate <=> Fumarate + H2O (R01082, EC 4.2.1.2). Catalysed by fumarate hydratase, class II: fh (119974821).
10) (S)-Malate <=> Oxaloacetate. (S)-Malate + NAD+ <=> Oxaloacetate + NADH + H+ (R00342, EC 1.1.1.37). Catalysed by malate dehydrogenase: mdh1ab (119971754); malate dehydrogenase: mdh2 (119974624).

[Further reactions]
Acetyl-CoA + Oxaloacetate <=> Citrate. ATP + Citrate + CoA <=> ADP + Orthophosphate + Acetyl-CoA + Oxaloacetate (R00352, EC 2.3.3.8). Catalysed by ATP citrate (pro-S)-lyase: 119954563.

[Modules complete in this genome]
Gluconeogenesis, oxaloacetate => fructose-6P (M00003)
Pyruvate oxidation, pyruvate => acetyl-CoA (M00307)
